phaeogem Schizocladia ischiensis: PWY-5386-1
Organism: Schizocladia ischiensis
3 reactions and 14 genes.

- (R)-S-lactoylglutathione <-> methylglyoxal + glutathione in the cytosol. (R)-S-Lactoylglutathione methylglyoxal-lyase (isomerizing), encoded by (S_ischiensis_contig16_4204_1) or (S_ischiensis_contig21_6309_1) or (S_ischiensis_contig5_14414_1) or (S_ischiensis_contig3_9203_1) or (S_ischiensis_contig16_4107_1) or (S_ischiensis_contig4_11968_1) or (S_ischiensis_contig7_18381_1).
- (R)-S-lactoylglutathione + H2O -> H+ + glutathione + (R)-lactate in the cytosol. S-(2-Hydroxyacyl)glutathione hydrolase, encoded by (S_ischiensis_contig69_17917_1 and S_ischiensis_contig69_17918_1) or (S_ischiensis_contig48_13824_1) or (S_ischiensis_contig69_17918_1) or (S_ischiensis_contig25_7735_1).
- (R)-lactate + 2 an oxidized c-type cytochrome -> pyruvate + 2 a reduced c-type cytochrome + 2 H+ in the cytosol. D-lactate dehydrogenase (cytochrome), encoded by (S_ischiensis_contig6_16297_1) or (S_ischiensis_contig1_800_1) or (S_ischiensis_contig2_5240_1).